One subsystem of Gut microbiome atlas model msp_0979, a genome-scale metabolic model of unclassified Christensenellaceae-Catabacteriaceae (metagenomic species pangenome msp_0979): 12 reactions.
The model file names no subsystems; reactions are grouped by the subsystem or pathway that their identifiers have in BiGG, VMH, KEGG or MetaCyc, so a group may be only a fragment of its pathway.

1. Hexosaminidase, EC 3.2.1.52
   H2O + Chitobiose → 2 N-Acetyl-D-glucosamine  (cytosol)

2. N-Acetylneuraminate pyruvate-lyase, EC 4.1.3.3
   Neu5Ac ⇌ Pyruvate + N-Acetyl-D-mannosamine  (cytosol)

3. N-Acetyl-D-glucosamine-6-phosphate amidohydrolase, EC 3.5.1.25
   H2O + N-Acetyl-D-glucosamine 6-phosphate → Acetate + D-Glucosamine phosphate  (cytosol)

4. D-Glucosamine-6-phosphate ketol-isomerase(deaminating), EC 3.5.99.6
   H2O + D-Glucosamine phosphate ⇌ NH3 + D-fructose-6-phosphate  (cytosol)

5. D-Glucosamine 1-phosphate 1,6-phosphomutase, EC 5.4.2.10, 5.4.2.2
   D-Glucosamine1-phosphate ⇌ D-Glucosamine phosphate  (cytosol)

6. Acetyl-CoA:D-glucosamine-1-phosphate N-acetyltransferase, EC 2.3.1.157, 2.3.1.4
   Acetyl-CoA + D-Glucosamine1-phosphate → CoA + H+ + N-Acetyl-D-glucosamine1-phosphate  (cytosol)

7. UTP:N-acetyl-alpha-D-glucosamine-1-phosphate uridylyltransferase, EC 2.7.7.23
   UTP + N-Acetyl-D-glucosamine1-phosphate ⇌ PPi + UDP-N-acetylglucosamine  (cytosol)

8. Phosphoenolpyruvate:UDP-N-acetyl-D-glucosamine, EC 2.5.1.7
   UDP-N-acetylglucosamine + Phosphoenolpyruvate ⇌ Phosphate + H+ + UDP-N-acetylglucosamine enolpyruvate  (cytosol)

9. UDP-N-acetylmuramate:NADP+ oxidoreductase, EC 1.1.1.158
   NADH + H+ + UDP-N-acetylglucosamine enolpyruvate → NAD + UDP-MurNAc  (cytosol)

10. UDP-N-acetylmuramate:NADP+ oxidoreductase, EC 1.1.1.158
   NADPH + H+ + UDP-N-acetylglucosamine enolpyruvate → NADP + UDP-MurNAc  (cytosol)

11. rxn07474, EC 2.6.1.-
   2-Oxoglutarate + UDP-L-Ara4N → L-Glutamate + UDP-L-Ara4O  (cytosol)

12. rxn07476, EC 2.7.8.-
   Undecaprenylphosphate + UDP-L-Ara4FN ⇌ UDP + Undecaprenyl phosphate alpha-L-Ara4FN  (cytosol)

Subsystem: Amino sugar and nucleotide sugar metabolism